A KEGG organism pathway
Organism: Chondromyces crocatus (Prokaryotes > Bacteria > Myxococcota > Chondromyces)
The steps and any description are KEGG's general ones. This genome's genes are matched to them by orthology.

## Reactions
- Hydrogen selenide => Selenophosphoric acid. ATP + Hydrogen selenide + H2O <=> AMP + Selenophosphoric acid + Orthophosphate (R03595, EC 2.7.9.3). Catalysed by selenide, water dikinase: CMC5_063810.
- L-Seryl-tRNA(Sec) + Selenophosphoric acid => L-Selenocysteinyl-tRNA(Sec). L-Seryl-tRNA(Sec) + Selenophosphoric acid <=> L-Selenocysteinyl-tRNA(Sec) + Orthophosphate (R08219, EC 2.9.1.1). Catalysed by L-seryl-tRNA(Ser) seleniumtransferase: CMC5_028780.
- Selenate => Adenylyl selenate. ATP + Selenate <=> Diphosphate + Adenylyl selenate (R04929, EC 2.7.7.4). Catalysed by sulfate adenylyltransferase subunit 1: CMC5_000800; sulfate adenylyltransferase subunit 2: cysD (CMC5_000790); sulfate adenylyltransferase: CMC5_032980.
- Se-Methyl-L-selenocysteine => Methaneselenol. Se-Methyl-L-selenocysteine + H2O <=> Pyruvate + Ammonia + Methaneselenol (R09366, EC 4.4.1.1). Catalysed by cystathionine gamma-lyase: metB (CMC5_025910), metB (CMC5_050890).
- Selenohomocysteine => L-Selenomethionine. Selenohomocysteine + 5-Methyltetrahydropteroyltri-L-glutamate <=> L-Selenomethionine + Tetrahydropteroyltri-L-glutamate (R09365, EC 2.1.1.13, 2.1.1.14). Catalysed by 5-methyltetrahydrofolate--homocysteine methyltransferase: CMC5_073810; 5-methyltetrahydropteroyltriglutamate--homocysteine methyltransferase: CMC5_024880; methionine synthase / methylenetetrahydrofolate reductase (NADH): CMC5_001790.
- L-Selenomethionine => Methaneselenol. L-Selenomethionine + H2O <=> Methaneselenol + Ammonia + 2-Oxobutanoate (R04770, EC 4.4.1.1). Catalysed by cystathionine gamma-lyase: metB.
- L-Selenomethionine => Selenomethionyl-tRNA(Met). ATP + L-Selenomethionine + tRNA(Met) <=> AMP + Diphosphate + Selenomethionyl-tRNA(Met) (R04773, EC 6.1.1.10). Catalysed by methionyl-tRNA synthetase: CMC5_016400.
- Selenite => Hydrogen selenide. Hydrogen selenide + 3 NADP+ + 3 H2O <=> Selenite + 3 NADPH + 5 H+ (R03596, EC 1.8.1.9). Catalysed by thioredoxin reductase (NADPH): CMC5_004250.
- Methylselenic acid => Methaneselenol. 2 NADPH + 2 H+ + Methylselenic acid <=> 2 NADP+ + 2 H2O + Methaneselenol (R09372, EC 1.8.1.9). Catalysed by thioredoxin reductase (NADPH): CMC5_004250.

The pathway described above: Selenocompound metabolism - Chondromyces crocatus
KEGG pathway ccro00450
Class: Metabolism > Metabolism of other amino acids
